Pathway: Cationic antimicrobial peptide (CAMP) resistance - Draconibacterium halophilum
KEGG pathway drc01503
Organism: Draconibacterium halophilum (Prokaryotes > Bacteria > Bacteroidota > Draconibacterium)
Genes are placed on KEGG's reference pathway by orthology. The organism may not use every step.
Only part of this genome's gene assignments is listed here.
Class: Human Diseases > Drug resistance: antimicrobial

Cationic antimicrobial peptides (CAMPs) play an important role in host defense against microbial infection and are key components of the innate immune response. These are found among all classes of life ranging from prokaryotes to humans. In addition to the natural peptides, thousands of synthetic variants have been produced. CAMPs weaken the integrity of the bacterial inner and outer membranes and subsequently kill bacterial cells. On the other hand, bacteria have developed a number of mechanisms against CAMPs. These resistance mechanisms include decreased affinity to CAMPs by substitution of anionic cell surface constituents with cationic molecules; biosynthesis and crosslinking of cell envelope components; external trapping mechanisms that bind or neutralize the CAMPs by direct secretion of proteins, or the release of CAMPs binding molecules from the host cell surface; membrane efflux pumps; and production of peptidases.

[Interactions and regulation (reference wiring, genes placed by orthology)]
- Key: -> activation, -| inhibition, => induced expression, =| repressed expression, --- binding, -+- dissociation, ..> indirect effect, -/- lost interaction, ... state change.
- G0Q07_01855 [acrA]/G0Q07_05200 [acrA]/G0Q07_11955 [acrA] --- G0Q07_02080 [tolC] group (G0Q07_02080 [tolC], G0Q07_02500 [tolC], G0Q07_03390 [tolC], G0Q07_03655 [tolC], G0Q07_04045 [tolC], G0Q07_04080 [tolC], G0Q07_16160 [tolC], G0Q07_19905 [tolC])
- lpxA -> KDO2-lipid A

[Genes]
- lpxA (G0Q07_04260): UDP-N-acetylglucosamine acyltransferase [K00677; EC 2.3.1.129]
- G0Q07_01855: efflux RND transporter periplasmic adaptor subunit [K03585]
- G0Q07_05200: efflux RND transporter periplasmic adaptor subunit [K03585]
- G0Q07_11955: efflux RND transporter periplasmic adaptor subunit [K03585]
- G0Q07_02080: TolC family protein [K12340]
- G0Q07_02500: TolC family protein [K12340]
- G0Q07_03390: TolC family protein [K12340]
- G0Q07_03655: TolC family protein [K12340]
- G0Q07_04045: TolC family protein [K12340]
- G0Q07_04080: TolC family protein [K12340]
- G0Q07_16160: TolC family protein [K12340]
- G0Q07_19905: TolC family protein [K12340]
